Triacylglycerol biosynthesis in Geodermatophilus telluris

Class: Glycerolipid metabolism. Proteins placed by automatic annotation (unreviewed entries).

Member: diacylglycerol O-acyltransferase (EC 2.3.1.20). Genes: SAMN05660690_0253 (A0A1G6I8I9), SAMN05660690_0339 (A0A1G6IEM3), SAMN05660690_2740 (A0A1G6Q613)
  an acyl-CoA + a 1,2-diacyl-sn-glycerol = a triacyl-sn-glycerol + CoA [RHEA:10868]
Member: diacylglycerol O-acyltransferase (EC 2.3.1.20); 1-acylglycerol-3-phosphate O-acyltransferase (EC 2.3.1.51). Genes: SAMN05660690_2743 (A0A1G6Q8D1)
  an acyl-CoA + a 1,2-diacyl-sn-glycerol = a triacyl-sn-glycerol + CoA [RHEA:10868]
  a 1-acyl-sn-glycero-3-phosphate + an acyl-CoA = a 1,2-diacyl-sn-glycero-3-phosphate + CoA [RHEA:19709]
